Pentose phosphate pathway in Iningainema tapete BLCC-T55

Class: Carbohydrate degradation. Proteins placed by automatic annotation (unreviewed entries).

Sub-pathway: D-ribose 5-phosphate from D-ribulose 5-phosphate (non-oxidative stage)
Step 1 of 1: ribose-5-phosphate isomerase (EC 5.3.1.6). Genes: rpiA (ICL16_37705, A0A8J7C933)
  aldehydo-D-ribose 5-phosphate = D-ribulose 5-phosphate [RHEA:14657]

Sub-pathway: D-glyceraldehyde 3-phosphate and beta-D-fructose 6-phosphate from D-ribose 5-phosphate and D-xylulose 5-phosphate (non-oxidative stage)
Step 2 of 3: transaldolase (EC 2.2.1.2). Genes: tal (ICL16_39605, A0A8J7CB68)
  D-sedoheptulose 7-phosphate + D-glyceraldehyde 3-phosphate = D-erythrose 4-phosphate + beta-D-fructose 6-phosphate [RHEA:17053]

Sub-pathway: D-ribulose 5-phosphate from D-glucose 6-phosphate (oxidative stage)
Step 1 of 3: glucose-6-phosphate dehydrogenase (NADP(+)) (EC 1.1.1.49); glucose-6-phosphate dehydrogenase [NAD(P)(+)] (EC 1.1.1.363). Genes: zwf (ICL16_39600, A0A8J7CHR4)
  D-glucose 6-phosphate + NADP(+) = 6-phospho-D-glucono-1,5-lactone + NADPH + H(+) [RHEA:15841]
Step 2 of 3: 6-phosphogluconolactonase (EC 3.1.1.31). Genes: pgl (ICL16_24525, A0A8J7BZ47)
  6-phospho-D-glucono-1,5-lactone + H2O = 6-phospho-D-gluconate + H(+) [RHEA:12556]
Step 3 of 3: phosphogluconate dehydrogenase (NADP(+)-dependent, decarboxylating) (EC 1.1.1.44). Genes: gndA (ICL16_05735, A0A8J6XBG4)
  6-phospho-D-gluconate + NADP(+) = D-ribulose 5-phosphate + CO2 + NADPH [RHEA:10116]
